Protein translocation > mitochondrion > inner mitochondrion membrane presequence-dependent insertion system > membrane insertase (Oxa1)
Actinidia chinensis, MapMan bin assignment (PLAZA 5.0)

Identifier: 23.2.5.1
Parent bin: Protein translocation > mitochondrion > inner mitochondrion membrane presequence-dependent insertion system

Genes assigned to this bin (2):
- Actinidia22155
- Actinidia27317
